One subsystem of EMBL GEMs Pediococcus claussenii ATCC BAA 344, a genome-scale metabolic model of Pediococcus claussenii ATCC BAA 344: 17 reactions and 22 genes.
The model file names no subsystems; reactions are grouped by the subsystem or pathway that their identifiers have in BiGG, VMH, KEGG or MetaCyc, so a group may be only a fragment of its pathway.

- D-Glycerate 2-phosphate <=> H2O + Phosphoenolpyruvate in the cytosol. Enolase (EC 4.2.1.11), encoded by WP_014215048.1 or WP_014215931.1.
- ADP + H+ + Phosphoenolpyruvate => ATP + Pyruvate in the cytosol. Pyruvate kinase (EC 2.7.1.40), encoded by WP_014215360.1.
- L-Lactate + Nicotinamide adenine dinucleotide <=> H+ + Nicotinamide adenine dinucleotide - reduced + Pyruvate in the cytosol. L-lactate dehydrogenase (EC 1.1.1.27), encoded by WP_014215998.1 or WP_041534542.1.
- D-Glycerate 2-phosphate <=> 3-Phospho-D-glycerate in the cytosol. Phosphoglycerate mutase (EC 5.4.2.12), encoded by WP_014215291.1 or WP_014215994.1 or WP_014216047.1.
- 3-Phospho-D-glycerate + ATP <=> 3-Phospho-D-glyceroyl phosphate + ADP in the cytosol. Phosphoglycerate kinase (EC 2.7.2.3), encoded by WP_014215046.1.
- Glyceraldehyde 3-phosphate + Nicotinamide adenine dinucleotide + Phosphate <=> 3-Phospho-D-glyceroyl phosphate + H+ + Nicotinamide adenine dinucleotide - reduced in the cytosol. Glyceraldehyde-3-phosphate dehydrogenase (EC 1.2.1.59), encoded by WP_014215045.1.
- D-Fructose 1,6-bisphosphate <=> Dihydroxyacetone phosphate + Glyceraldehyde 3-phosphate in the cytosol. Fructose-bisphosphate aldolase (EC 4.1.2.13), encoded by WP_014215108.1.
- Dihydroxyacetone phosphate <=> Glyceraldehyde 3-phosphate in the cytosol. Triose-phosphate isomerase (EC 5.3.1.1), encoded by WP_014215047.1.
- D-Glucose 6-phosphate + H2O => D-Glucose + Phosphate in the cytosol. Glucose-6-phosphate phosphatase (EC 3.1.3.9), encoded by WP_014214696.1.
- ATP + D-Glucose => ADP + D-Glucose 6-phosphate + H+ in the cytosol. Hexokinase (D-glucose:ATP) (EC 2.7.1.2), encoded by WP_014215561.1.
- D-Glucose 6-phosphate <=> D-Fructose 6-phosphate in the cytosol. Glucose-6-phosphate isomerase (EC 5.3.1.9), encoded by WP_014215120.1.
- ATP + D-Fructose 6-phosphate => ADP + D-Fructose 1,6-bisphosphate + H+ in the cytosol. Phosphofructokinase (EC 2.7.1.11), encoded by WP_014215359.1.
- Glycogen => Branching glycogen in the cytosol. 1,4-alpha-glucan branching enzyme (glycogen -> bglycogen) (EC 2.4.1.18), encoded by WP_014214780.1.
- Branching glycogen + Phosphate => D-Glucose 1-phosphate in the cytosol. Glycogen phosphorylase (EC 2.4.1.1), no gene assigned.
- ATP + D-Glucose 1-phosphate + H+ => ADPglucose + Diphosphate in the cytosol. Glucose-1-phosphate adenylyltransferase (EC 2.7.7.27), encoded by WP_014214781.1 or WP_014214782.1 or WP_014215033.1.
- ADPglucose => ADP + Glycogen + H+ in the cytosol. Glycogen synthase (ADPGlc) (EC 2.4.1.21), encoded by WP_014214783.1.
- Glycogen + Phosphate => D-Glucose 1-phosphate in the cytosol. Glycogen phosphorylase, encoded by WP_014214780.1 or WP_041534695.1.

Genes: WP_014215048.1, WP_014215931.1, WP_014215108.1, WP_014214696.1, WP_014215045.1, WP_014214780.1, WP_041534695.1, WP_014214783.1, WP_014214781.1, WP_014214782.1, WP_014215033.1, WP_014215561.1, WP_014215998.1, WP_041534542.1, WP_014215359.1, WP_014215120.1, WP_014215046.1, WP_014215291.1, WP_014215994.1, WP_014216047.1, WP_014215360.1, WP_014215047.1

Subsystem: Glycolysis / Gluconeogenesis